UDP-alpha-D-glucuronate biosynthesis in Devosia lucknowensis

Class: Nucleotide-sugar biosynthesis. Proteins placed by automatic annotation (unreviewed entries).

Sub-pathway: UDP-alpha-D-glucuronate from UDP-alpha-D-glucose
Step 1 of 1: UDP-glucose 6-dehydrogenase (EC 1.1.1.22). Genes: SAMN06295905_0381 (A0A1Y6EIR5)
  UDP-alpha-D-glucose + 2 NAD(+) + H2O = UDP-alpha-D-glucuronate + 2 NADH + 3 H(+) [RHEA:23596]
